L-homocysteine biosynthesis in Sapientia aquatica

Class: Amino-acid biosynthesis. Proteins placed by automatic annotation (unreviewed entries).

Sub-pathway: L-homocysteine from S-adenosyl-L-homocysteine
Step 1 of 1: adenosylhomocysteinase (EC 3.13.2.1). Genes: ahcY (E2I14_09545, A0A4R5W3G3)
  S-adenosyl-L-homocysteine + H2O = L-homocysteine + adenosine [RHEA:21708]
